Arabinogalactan biosynthesis - Mycobacterium - Corynebacterium maris
KEGG pathway cmd00572
Organism: Corynebacterium maris (Prokaryotes > Bacteria > Actinomycetota > Corynebacterium)
The steps and any description are KEGG's general ones. This genome's genes are matched to them by orthology.
Class: Metabolism > Glycan biosynthesis and metabolism

Just like lipoarabinomannan (map00571), arabinogalactan (AG) is a major heteropolysaccharide found on the mycobacterium cell wall. AG consists of a linear galactan chain of galactofuranosyl (Galf) residues covalently connected to peptidoglycan (PG), with branches of three similar arabinan chains comprising arabinofuranosyl (Araf) residues. The non-reducing ends of arabinans are often covalently attached to the long fatty acids of mycolic acids. Thus, the covalently linked network of PG and mycolylated AG, termed the mycolyl-arabinogalactan-peptidoglycan (mAGP) complex, forms an exceptionally robust cell wall and provides a permeability barrier to antibiotics.

Galactofuranan biosynthesis, decaprenyl phosphate + UDP-GlcNAc (+ dTDP-Rha/UDP-Galf) => GL-5 (module M00888, complete in this genome):
1. Decaprenol phosphate + UDP-N-acetyl-D-glucosamine => GlcNAc-pyrophosphoryldecaprenol. UDP-N-acetyl-D-glucosamine + Decaprenol phosphate <=> UMP + GlcNAc-pyrophosphoryldecaprenol (R12075, EC 2.7.8.35). Catalysed by UDP-GlcNAc:undecaprenyl-phosphate/decaprenyl-phosphate GlcNAc-1-phosphate transferase: B841_05740.
2. GlcNAc-pyrophosphoryldecaprenol + dTDP-L-rhamnose => Rhamnosyl-N-acetyl-glucosaminyl-decaprenyl diphosphate. dTDP-L-rhamnose + GlcNAc-pyrophosphoryldecaprenol <=> dTDP + Rhamnosyl-N-acetyl-glucosaminyl-decaprenyl diphosphate (R12077, EC 2.4.1.289). Catalysed by N-acetylglucosaminyl-diphospho-decaprenol L-rhamnosyltransferase: B841_03415.
3. Rhamnosyl-N-acetyl-glucosaminyl-decaprenyl diphosphate + UDP-alpha-D-galactofuranose => Glycolipid 3. UDP-alpha-D-galactofuranose + Rhamnosyl-N-acetyl-glucosaminyl-decaprenyl diphosphate <=> UDP + Glycolipid 3 (R12078, EC 2.4.1.287). Catalysed by rhamnopyranosyl-N-acetylglucosaminyl-diphospho-decaprenol beta-1,3/1,4-galactofuranosyltransferase: B841_01170.
4. Glycolipid 3 => Glycolipid 4. UDP-alpha-D-galactofuranose + Glycolipid 3 <=> UDP + Glycolipid 4 (R12079, EC 2.4.1.287). Catalysed by rhamnopyranosyl-N-acetylglucosaminyl-diphospho-decaprenol beta-1,3/1,4-galactofuranosyltransferase: B841_01170.
5. Glycolipid 4 => Glycolipid 5. UDP-alpha-D-galactofuranose + Glycolipid 4 <=> UDP + Glycolipid 5 (R12080, EC 2.4.1.288). Catalysed by galactofuranosylgalactofuranosylrhamnosyl-N-acetylglucosaminyl-diphospho-decaprenol beta-1,5/1,6-galactofuranosyltransferase: B841_11995.

Further reactions:
* AGP + Trehalose monomycolate => mAGP. Trehalose monomycolate + AGP <=> alpha,alpha-Trehalose + mAGP (R13278, EC 2.3.1.-). Catalysed by diacylglycerol O-acyltransferase / trehalose O-mycolyltransferase / mycolyltransferase Ag85: B841_11975.

Other genes on the map:
* B841_01080: arabinofuranosyl transferase A [K13686; EC 2.4.2.46]
* B841_11980: hypothetical protein [K13687; EC 2.4.2.-]
* B841_07495: hypothetical protein [K16647; EC 2.4.2.47]
* B841_11885: hypothetical protein [K16648; EC 2.4.2.-]
* B841_03410: transcriptional regulator, LytR family protein [K27775]

Modules complete in this genome:
* Galactofuranan biosynthesis, decaprenyl phosphate + UDP-GlcNAc (+ dTDP-Rha/UDP-Galf) => GL-5 (M00888)
